Cyanoamino acid metabolism in Blochmannia floridanus
Subsystem of Path2Models BMID000000140346, a genome-scale metabolic model of Blochmannia floridanus. It holds 1 reaction and 2 genes.
The model assigns no subsystems; reactions are grouped by the KEGG pathway of their KEGG reaction, so a group may be only a fragment of its pathway. Arrows are two-way because the pipeline did not curate directions.

- (6R)-5,10-methylenetetrahydrofolate + H2O + glycine <-> L-serine + (6S)-5,6,7,8-tetrahydrofolate in the intracellular. 5,10-Methylenetetrahydrofolate:glycine hydroxymethyltransferase (EC 2.1.2.1), encoded by Bfl536 or MetaCyc_GHF7_536_MONOMER. KEGG R00945.